# Lanosterol 14-alpha demethylase (CYP51A1, UniProt Q3YM99)

Organism: Bos taurus
EC: 1.14.13.70

## Function
Catalyzes C14-demethylation of lanosterol; it transforms lanosterol into 4,4'-dimethyl cholesta-8,14,24-triene-3-beta-ol.

## Reactions catalysed
Lanosterol + 3 Oxygen + 3 NADPH => 4,4-Dimethylcholesta-8,14,24-trienol + Formic acid + 3 NADP + 4 Water